Starch and sucrose metabolism - Pampinifervens florentissimum
KEGG pathway pflo00500
Organism: Pampinifervens florentissimum (Prokaryotes > Bacteria > Aquificota > Pampinifervens)
Derived from the reference map by orthology, which does not show that the pathway is active here.
Only part of this genome's gene assignments is listed here.
Class: Metabolism > Carbohydrate metabolism

## Reactions
- ADP-glucose => Amylose. ADP-glucose + Amylose <=> ADP + Amylose (R02421, EC 2.4.1.21). Catalysed by starch synthase: G3M65_09065.
- D-Glucose 1-phosphate => UDP-glucose. UTP + D-Glucose 1-phosphate <=> Diphosphate + UDP-glucose (R00289, EC 2.7.7.9). Catalysed by UTP--glucose-1-phosphate uridylyltransferase: galU (G3M65_06225).
- Starch => D-Glucose 1-phosphate. Starch + Orthophosphate <=> Amylose + D-Glucose 1-phosphate (R02111, EC 2.4.1.1). Catalysed by glycogen phosphorylase: glgP (G3M65_00665); 4-alpha-glucanotransferase: malQ (G3M65_07480).
- Maltose => D-Glucose + Amylose. Amylose + n D-Glucose <=> n Maltose (R05196, EC 2.4.1.25). Catalysed by 4-alpha-glucanotransferase: malQ.
